A KEGG organism pathway
Organism: Nannospalax galili (Upper Galilee mountains blind mole rat) (Eukaryotes > Animals > Mammals > Rodents)
Genes are placed on KEGG's reference pathway by orthology. The organism may not use every step.

Reaction sequence 1
1) L-Glutamate => 4-Aminobutanoate. L-Glutamate <=> 4-Aminobutanoate + CO2 (R00261, EC 4.1.1.15). Catalysed by glutamate decarboxylase: Gad2 (103732997), Gad1 (103751726).
2) 4-Aminobutanoate <=> Succinate semialdehyde. 4-Aminobutanoate + 2-Oxoglutarate <=> Succinate semialdehyde + L-Glutamate (R01648, EC 2.6.1.19). Catalysed by 4-aminobutyrate aminotransferase / (S)-3-amino-2-methylpropionate transaminase: Abat (103731594).
3) Succinate semialdehyde => Succinate. Succinate semialdehyde + NAD+ + H2O <=> Succinate + NADH + H+ (R00713, EC 1.2.1.24). Catalysed by succinate-semialdehyde dehydrogenase: Aldh5a1 (103745192).

Reaction sequence 2 (genes listed for only part of it)
1) Acetyl-CoA <=> Acetoacetyl-CoA. 2 Acetyl-CoA <=> CoA + Acetoacetyl-CoA (R00238, EC 2.3.1.9). Catalysed by acetyl-CoA C-acetyltransferase: Acat1 (103731333), 103734796, 103734798.
2) Acetoacetyl-CoA + Acetyl-CoA => (S)-3-Hydroxy-3-methylglutaryl-CoA. (S)-3-Hydroxy-3-methylglutaryl-CoA + CoA <=> Acetyl-CoA + H2O + Acetoacetyl-CoA (R01978, EC 2.3.3.10). Catalysed by hydroxymethylglutaryl-CoA synthase: Hmgcs2 (103732003), Hmgcs1 (103741353).
3) (S)-3-Hydroxy-3-methylglutaryl-CoA => Acetoacetate + Acetyl-CoA. (S)-3-Hydroxy-3-methylglutaryl-CoA <=> Acetyl-CoA + Acetoacetate (R01360, EC 4.1.3.4). Catalysed by hydroxymethylglutaryl-CoA lyase: Hmgcll1 (103744371), Hmgcl (103746420).
4) Acetoacetate <=> (R)-3-Hydroxybutanoate. (R)-3-Hydroxybutanoate + NAD+ <=> Acetoacetate + NADH + H+ (R01361, EC 1.1.1.30). Catalysed by 3-hydroxybutyrate dehydrogenase: Bdh1 (103728379).
5) From the product of step 3: Acetoacetate => Acetone. Reaction R01366. No gene is listed for this step.

Further reactions
- Acetoacetate <=> Acetoacetyl-CoA. Succinyl-CoA + Acetoacetate <=> Succinate + Acetoacetyl-CoA (R00410, EC 2.8.3.5). Catalysed by 3-oxoacid CoA-transferase: Oxct1 (103741342).
- Acetoacetate => Acetoacetyl-CoA. ATP + Acetoacetate + CoA <=> AMP + Diphosphate + Acetoacetyl-CoA (R01357, EC 6.2.1.16). Catalysed by acetoacetyl-CoA synthetase: Aacs (103739007).
- Butanoyl-CoA => Crotonoyl-CoA. Butanoyl-CoA + FAD <=> FADH2 + Crotonoyl-CoA (R01175, EC 1.3.8.1). Catalysed by butyryl-CoA dehydrogenase: Acads (103740119).
- Butanoic acid => Butanoyl-CoA. ATP + Butanoic acid + CoA <=> AMP + Diphosphate + Butanoyl-CoA (R01176, EC 6.2.1.2). Catalysed by medium-chain acyl-CoA synthetase: Acsm3 (103742760), Acsm4 (103742762), Acsm2a (103742764), Acsm5 (103742767); medium-chain acyl-CoA ligase / lipoate-activating enzyme: Acsm1 (103742763).
- Crotonoyl-CoA <=> (S)-3-Hydroxybutanoyl-CoA. (S)-3-Hydroxybutanoyl-CoA <=> Crotonoyl-CoA + H2O (R03026, EC 4.2.1.17). Catalysed by enoyl-CoA hydratase: Echs1 (103725841); enoyl-CoA hydratase / 3-hydroxyacyl-CoA dehydrogenase / 3,2-trans-enoyl-CoA isomerase: Ehhadh (103732668); enoyl-CoA hydratase / long-chain 3-hydroxyacyl-CoA dehydrogenase: Hadha (103735655).
- (S)-3-Hydroxybutanoyl-CoA <=> Acetoacetyl-CoA. (S)-3-Hydroxybutanoyl-CoA + NAD+ <=> Acetoacetyl-CoA + NADH + H+ (R01975, EC 1.1.1.35). Catalysed by 3-hydroxyacyl-CoA dehydrogenase: Hadh (103742549); enoyl-CoA hydratase / 3-hydroxyacyl-CoA dehydrogenase / 3,2-trans-enoyl-CoA isomerase: Ehhadh.
- 2-Oxoglutarate => 2-Hydroxyglutarate. 2-Hydroxyglutarate + FAD <=> 2-Oxoglutarate + FADH2 (R03534, EC 1.1.99.2). Catalysed by 2-hydroxyglutarate dehydrogenase: L2hgdh (103731511).

Name of this pathway: Butanoate metabolism - Nannospalax galili (Upper Galilee mountains blind mole rat)
KEGG pathway ngi00650
Class: Metabolism > Carbohydrate metabolism

Modules complete in this genome
- GABA (gamma-Aminobutyrate) shunt (M00027)
